A KEGG organism pathway
Organism: Nomascus leucogenys (northern white-cheeked gibbon) (Eukaryotes > Animals > Mammals > Primates)
Projected from a reference pathway through KEGG orthologs, so not all of it need apply to this organism.

Interactions and regulation (reference wiring, genes placed by orthology)
* ATP inhibits TRPM4 and ABCC8.
* Calcium cation activates CAMK2D group (CAMK2D, CAMK2B, CAMK2G, CAMK2A).
* GCG activates GLP1R.
* GLP1R activates GNAS/115830355 [GNAS].
* GNAS/115830355 [GNAS] activates ADCY1 group (ADCY1, ADCY2, ADCY3, ADCY4, ADCY5, ADCY6, ADCY7, ADCY8, ADCY9).
* ADCY1 group activates 3',5'-Cyclic AMP.
* 3',5'-Cyclic AMP activates PRKACA/PRKACB/PRKACG and RAPGEF4.
* PRKACA/PRKACB/PRKACG activates CREB1 group (CREB1, ATF2, ATF4, CREB3L3, CREB3L1, CREB3L2, CREB3, CREB3L4, CREB5, ATF6B), CACNA1C group (CACNA1C, CACNA1D, CACNA1F, CACNA1S), PDX1 and ITPR3.
* PRKACA/PRKACB/PRKACG inhibits ABCC8.
* PDX1 induces expression of INS.
* CREB1 group induces expression of INS.
* RAPGEF4 activates the complex of RIMS2 + PCLO and RYR2.
* RAPGEF4 inhibits ABCC8.
* The complex of RIMS2 + PCLO activates RAB3A.
* GIP activates GPR119.
* GPR119 activates GNAS/115830355 [GNAS].
* ADCYAP1 activates ADCYAP1R1.
* ADCYAP1R1 activates GNAS/115830355 [GNAS] and GNAQ/GNA11.
* GNAQ/GNA11 activates PLCB1 group (PLCB1, PLCB4, PLCB3, PLCB2).
* PLCB1 group activates D-myo-Inositol 1,4,5-trisphosphate and Diacylglycerol.
* D-myo-Inositol 1,4,5-trisphosphate activates ITPR3.
* Diacylglycerol activates PRKCA/PRKCB/PRKCG.
* CCK activates CCKAR.
* CCKAR activates GNAQ/GNA11.
* Acetylcholine activates CHRM3.
* CHRM3 activates GNAQ/GNA11.
* Fatty acid activates FFAR1.
* FFAR1 activates GNAQ/GNA11.

Genes
* 105737519: uncharacterized protein LOC105737519 isoform X1 [K01538]
* ATP1A2 (100585801): sodium/potassium-transporting ATPase subunit alpha-2 [K01539; EC 7.2.2.13]
* ATP1A4 (100586342): sodium/potassium-transporting ATPase subunit alpha-4 [K01539; EC 7.2.2.13]
* ATP1A1 (100596870): sodium/potassium-transporting ATPase subunit alpha-1 [K01539; EC 7.2.2.13]
* ATP1A3 (100604238): sodium/potassium-transporting ATPase subunit alpha-3 isoform X1 [K01539; EC 7.2.2.13]
* ATP1B1 (100579331): sodium/potassium-transporting ATPase subunit beta-1 [K01540]
* ATP1B2 (100582993): sodium/potassium-transporting ATPase subunit beta-2 [K01540]
* ATP1B4 (100591621): protein ATP1B4 isoform X1 [K01540]
* ATP1B3 (100600591): sodium/potassium-transporting ATPase subunit beta-3 isoform X1 [K01540]
* PRKCA (100591651): protein kinase C alpha type isoform X1 [K02677; EC 2.7.11.13]
* CHRM3 (100597211): muscarinic acetylcholine receptor M3 [K04131]
* CCKAR (100595241): cholecystokinin receptor type A [K04194]
* FFAR1 (100593069): free fatty acid receptor 1 [K04325]
* PRKACA (100579779): cAMP-dependent protein kinase catalytic subunit alpha [K04345; EC 2.7.11.11]
* PRKACB (100583577): cAMP-dependent protein kinase catalytic subunit beta isoform X8 [K04345; EC 2.7.11.11]
* PRKACG (100607741): LOW QUALITY PROTEIN: cAMP-dependent protein kinase catalytic subunit gamma [K04345; EC 2.7.11.11]
* RAPGEF4 (100602878): rap guanine nucleotide exchange factor 4 isoform X1 [K04351]
* ATF4 (100588160): cyclic AMP-dependent transcription factor ATF-4 [K04374]
* ATF2 (100582751): cyclic AMP-dependent transcription factor ATF-2 isoform X1 [K04450]
* CAMK2D (100580290): calcium/calmodulin-dependent protein kinase type II subunit delta isoform X30 [K04515; EC 2.7.11.17]
* CAMK2B (100591995): calcium/calmodulin-dependent protein kinase type II subunit beta isoform X1 [K04515; EC 2.7.11.17]
* CAMK2G (100597007): calcium/calmodulin-dependent protein kinase type II subunit gamma isoform X1 [K04515; EC 2.7.11.17]
* CAMK2A (100600165): calcium/calmodulin-dependent protein kinase type II subunit alpha isoform X1 [K04515; EC 2.7.11.17]
* INS (100586809): insulin isoform X2 [K04526]
* STX1A (100582896): syntaxin-1A [K04560]
* GLP1R (100606604): glucagon-like peptide 1 receptor [K04581]
* ADCYAP1R1 (100603556): pituitary adenylate cyclase-activating polypeptide type I receptor isoform X1 [K04587]
* GNAS (101176289): guanine nucleotide-binding protein G(s) subunit alpha isoform X7 [K04632]
* 115830355: neuroendocrine secretory protein 55 [K04632]
* GNAQ (100594473): guanine nucleotide-binding protein G(q) subunit alpha [K04634]
* GNA11 (100584446): guanine nucleotide-binding protein subunit alpha-11 [K04635]
* CACNA1C (100580437): voltage-dependent L-type calcium channel subunit alpha-1C isoform X1 [K04850]
* CACNA1D (100600997): voltage-dependent L-type calcium channel subunit alpha-1D isoform X1 [K04851]
* CACNA1F (100590475): voltage-dependent L-type calcium channel subunit alpha-1F isoform X1 [K04853]
* CACNA1S (100589614): voltage-dependent L-type calcium channel subunit alpha-1S [K04857]
* KCNMA1 (100589545): calcium-activated potassium channel subunit alpha-1 isoform X12 [K04936]
* KCNMB1 (100604672): calcium-activated potassium channel subunit beta-1 [K04937]
* KCNMB2 (100584771): calcium-activated potassium channel subunit beta-2 [K04938]
* KCNMB3 (105740549): calcium-activated potassium channel subunit beta-3 isoform X1 [K04939]
* KCNMB4 (100582120): calcium-activated potassium channel subunit beta-4 [K04941]
* KCNN1 (100598960): potassium intermediate/small conductance calcium-activated channel subfamily N member 1 [K04942]
* KCNN2 (100589687): potassium intermediate/small conductance calcium-activated channel subfamily N member 2 [K04943]
* KCNN3 (100605056): potassium intermediate/small conductance calcium-activated channel subfamily N member 3 [K04944]
* KCNN4 (100593199): intermediate conductance calcium-activated potassium channel protein 4 [K04945]
* ITPR3 (100585914): inositol 1,4,5-trisphosphate receptor type 3 [K04960]
* RYR2 (100598810): ryanodine receptor 2 isoform X1 [K04962]
* TRPM4 (100583074): transient receptor potential cation channel subfamily M member 4 [K04979]
* KCNJ11 (100600741): potassium inwardly-rectifying channel subfamily J member 11 [K05004]
* ABCC8 (100603002): ATP-binding cassette sub-family C member 8 isoform X1 [K05032]
* CCK (100585870): cholecystokinin [K05226]
* GIP (100583241): gastric inhibitory polypeptide [K05258]
* GCG (100605887): glucagon [K05259]
* ADCYAP1 (100581575): pituitary adenylate cyclase-activating polypeptide isoform X1 [K05262]
* KCNU1 (100593921): LOW QUALITY PROTEIN: potassium channel subfamily U member 1 [K05274]
* PLCB1 (100597115): 1-phosphatidylinositol 4,5-bisphosphate phosphodiesterase beta-1 isoform X1 [K05858; EC 3.1.4.11]
* PLCB4 (100600507): 1-phosphatidylinositol 4,5-bisphosphate phosphodiesterase beta-4 isoform X3 [K05858; EC 3.1.4.11]
* PLCB3 (100600865): 1-phosphatidylinositol 4,5-bisphosphate phosphodiesterase beta-3 [K05858; EC 3.1.4.11]
* PLCB2 (100606558): 1-phosphatidylinositol 4,5-bisphosphate phosphodiesterase beta-2 isoform X1 [K05858; EC 3.1.4.11]
* CREB1 (100586647): cyclic AMP-responsive element-binding protein 1 isoform X2 [K05870]
* SLC2A1 (100594511): solute carrier family 2, facilitated glucose transporter member 1 [K07299]
* SLC2A2 (100603133): solute carrier family 2, facilitated glucose transporter member 2 isoform X3 [K07593]
* PDX1 (100588182): insulin promoter factor 1 [K07594]
* RAB3A (100606045): ras-related protein Rab-3A [K07882]
* ADCY1 (100595636): adenylate cyclase type 1 [K08041; EC 4.6.1.1]
* ADCY2 (100600367): adenylate cyclase type 2 [K08042; EC 4.6.1.1]
* ADCY3 (100586735): adenylate cyclase type 3 isoform X2 [K08043; EC 4.6.1.1]
* ADCY4 (100603282): adenylate cyclase type 4 isoform X1 [K08044; EC 4.6.1.1]
* ADCY5 (100580455): adenylate cyclase type 5 isoform X1 [K08045; EC 4.6.1.1]
* ADCY6 (100589304): adenylate cyclase type 6 [K08046; EC 4.6.1.1]
* ADCY7 (100587036): adenylate cyclase type 7 [K08047; EC 4.6.1.1]
* ADCY8 (100592592): adenylate cyclase type 8 isoform X1 [K08048; EC 4.6.1.1]
* ADCY9 (100599484): adenylate cyclase type 9 isoform X1 [K08049; EC 4.6.1.1]
* GPR119 (100579698): glucose-dependent insulinotropic receptor [K08424]
* CREB5 (100600059): cyclic AMP-responsive element-binding protein 5 isoform X1 [K09047]
* CREB3L3 (100592170): cyclic AMP-responsive element-binding protein 3-like protein 3 isoform X1 [K09048]
* CREB3L1 (100594080): cyclic AMP-responsive element-binding protein 3-like protein 1 [K09048]
* CREB3L2 (100595943): cyclic AMP-responsive element-binding protein 3-like protein 2 [K09048]
* CREB3 (100597876): cyclic AMP-responsive element-binding protein 3 [K09048]
* CREB3L4 (100603387): cyclic AMP-responsive element-binding protein 3-like protein 4 isoform X1 [K09048]
* ATF6B (100598020): cyclic AMP-dependent transcription factor ATF-6 beta [K09049]
* GCK (100591653): hexokinase-4 isoform X1 [K12407; EC 2.7.1.2]
* VAMP2 (100587451): vesicle-associated membrane protein 2 [K13504]
* RIMS2 (100605707): regulating synaptic membrane exocytosis protein 2 [K15297]
* PCLO (100604906): protein piccolo [K16882]
* SNAP25 (100587181): synaptosomal-associated protein 25 [K18211]
* PRKCB (100590939): protein kinase C beta type isoform X2 [K19662; EC 2.7.11.13]
* PRKCG (100601464): protein kinase C gamma type [K19663; EC 2.7.11.13]

This pathway is Insulin secretion - Nomascus leucogenys (northern white-cheeked gibbon).
KEGG pathway nle04911
Class: Organismal Systems > Endocrine system

Pancreatic beta cells are specialised endocrine cells that continuously sense the levels of blood sugar and other fuels and, in response, secrete insulin to maintain normal fuel homeostasis. Glucose-induced insulin secretion and its potentiation constitute the principal mechanism of insulin release. Glucose is transported by the glucose transporter (GLUT) into the pancreatic beta-cell. Metabolism of glucose generates ATP, which inhibits ATP-sensitive K+ channels and causes voltage-dependent Ca2+ influx. Elevation of [Ca2+]i triggers exocytotic release of insulin granules. Insulin secretion is further regulated by several hormones and neurotransmitters. Peptide hormones, such as glucagon-like peptide 1 (GLP-1), increase cAMP levels and thereby potentiate insulin secretion via the combined action of PKA and Epac2. Achetylcholine (ACh), a major parasympathetic neurotransmitter, binds to Gq-coupled receptors and activates phospholipase C- (PLC-), and the stimulatory effects involve activation of protein kinase C (PKC), which stimulates exocytosis. In addition, ACh mobilizes intracellular Ca2+ by activation of IP3 receptors.
